S-adenosyl-L-methionine biosynthesis in Bifidobacterium erythrocebi

Class: Amino-acid biosynthesis. Proteins placed by automatic annotation (unreviewed entries).

Sub-pathway: S-adenosyl-L-methionine from L-methionine
Step 1 of 1: methionine adenosyltransferase (EC 2.5.1.6). Genes: metK (G1C98_0473, A0A7Y0ESQ8)
  L-methionine + ATP + H2O = S-adenosyl-L-methionine + phosphate + diphosphate [RHEA:21080]

Not placed at a step:
Other members. Genes: G1C98_0431 (A0A7Y0ESN0)
